Organism: Halomonas urmiana. Proteins placed by automatic annotation (unreviewed entries).

Member: acyl phosphate:glycerol-3-phosphate acyltransferase (EC 2.3.1.275). Genes: plsY (FEI13_07955, A0A5R8MI51)
  an acyl phosphate + sn-glycerol 3-phosphate = a 1-acyl-sn-glycero-3-phosphate + phosphate [RHEA:34075]
Member: phosphate acyltransferase (EC 2.3.1.274). Genes: plsX (FEI13_10995, A0A5R8MG67)
  a fatty acyl-[ACP] + phosphate = an acyl phosphate + holo-[ACP] [RHEA:42292]

Pathway: phospholipid metabolism (lipid metabolism) in Halomonas urmiana.
